Organism: Leptotrombidium deliense. Proteins placed by automatic annotation (unreviewed entries).

Sub-pathway: selenocysteinyl-tRNA(Sec) from L-seryl-tRNA(Sec) (archaeal/eukaryal route)
Step 2 of 2: O-phospho-L-seryl-tRNA(Sec):L-selenocysteinyl-tRNA synthase (EC 2.9.1.2). Genes: B4U80_07352 (A0A443SS15)
  O-phospho-L-seryl-tRNA(Sec) + selenophosphate + H2O = L-selenocysteinyl-tRNA(Sec) + 2 phosphate [RHEA:25041]

Pathway: selenocysteinyl-tRNA(Sec) biosynthesis (aminoacyl-trna biosynthesis) in Leptotrombidium deliense.
